Fatty acid reduction for biolumincescence in Mucilaginibacter aquatilis

Class: Lipid metabolism. Proteins placed by automatic annotation (unreviewed entries).

Member: long-chain-fatty-acyl-CoA reductase (EC 1.2.1.50). Genes: GO816_08020 (A0A6I4IBY1)
  a long-chain fatty aldehyde + NADP(+) + CoA = a long-chain fatty acyl-CoA + NADPH + H(+) [RHEA:15437]
